Tricarboxylic acid cycle in Lasiodiplodia theobromae

Class: Carbohydrate metabolism. Proteins placed by automatic annotation (unreviewed entries).

Sub-pathway: succinate from succinyl-CoA (ligase route)
Step 1 of 1: succinate--CoA ligase (ADP-forming) (EC 6.2.1.5). Genes: tca-8 (DBV05_g7786, A0A5N5D8B3), tca-9 (DBV05_g4247, A0A5N5DJT1)
  succinate + ATP + CoA = succinyl-CoA + ADP + phosphate [RHEA:17661]

Sub-pathway: fumarate from succinate (eukaryal route)
Step 1 of 1: succinate dehydrogenase (EC 1.3.5.1). Genes: SDH2 (DBV05_g11021, A0A5N5CY69), sdh1_1 (DBV05_g7415, A0A5N5D840)
  a quinone + succinate = fumarate + a quinol [RHEA:40523]
